# Predicted complex ARGLU1-PRPF40A-PUF60-RBM25 and others
Organism: Homo sapiens
Complex Portal accession: CPX-22206

Components:
- PRPF40A (Pre-mRNA-processing factor 40 homolog A, UniProt O75400)
- RBM25 (RNA-binding protein 25, UniProt P49756)
- SRSF11 (Serine/arginine-rich splicing factor 11, UniProt Q05519)
- ARGLU1 (Arginine and glutamate-rich protein 1, UniProt Q9NWB6)
- PUF60 (Poly(U)-binding-splicing factor PUF60, UniProt Q9UHX1)
- SRRM2 (Serine/arginine repetitive matrix protein 2, UniProt Q9UQ35)

hu.MAP: huMAP3_08675.1
Evidence: machine learning method evidence used in automatic assertion (ECO:0008004)